Carbohydrate-active enzymes of one genome, by CAZy family (locus or protein name [GenBank protein]).
GlycosylTransferases (GT) in 20 proteins

GT2
  HLASA_1529 [ALG82415.1]
  HLASA_0807 [ALG81707.1]
  HLASA_0608 (GlT) [ALG81509.1]
  HLASA_1508 [ALG82394.1]
  HLASA_0626 (DpG) [ALG81527.1]
GT4
  HLASA_0911 (Lpb1) (fragment) [ALG81808.1]
  HLASA_0934 [ALG81831.1]
  HLASA_0926 (fragment) [ALG81823.1]
  HLASA_0704 (GtH) [ALG81605.1]
  HLASA_1235 [ALG82129.1]
  HLASA_0921 (fragment) [ALG81818.1]
  HLASA_0924 [ALG81821.1]
  HLASA_0918 [ALG81815.1]
  HLASA_1236 [ALG82130.1]
  HLASA_0914 (Lpb2) (fragment) [ALG81811.1]
  HLASA_0937 [ALG81834.1]
GT66
  HLASA_1507 (AglB) [ALG82393.1]
GT81
  HLASA_0598 (GtL) [ALG81499.1]
GTnc
  HLASA_1510 [ALG82396.1]
  HLASA_1512 [ALG82398.1]

Name of this entry: Halanaeroarchaeum sulfurireducens M27-SA2.